# Cell cycle organisation > germline development > embryogenesis > regulatory factor (GCD1)

Organism: Arabidopsis thaliana
Source: MapMan bin assignment (PLAZA 5.0)

Genes assigned to this bin (1):
- GCD1 (ribosomal protein L20)

Identifier: 13.7.4.3
Parent bin: Cell cycle organisation > germline development > embryogenesis
